Pentose phosphate pathway in Amblyomma americanum

Class: Carbohydrate degradation. Proteins placed by automatic annotation (unreviewed entries).

Sub-pathway: D-ribose 5-phosphate from D-ribulose 5-phosphate (non-oxidative stage)
Step 1 of 1: ribose-5-phosphate isomerase (EC 5.3.1.6). Genes: A0A0C9RU12
  aldehydo-D-ribose 5-phosphate = D-ribulose 5-phosphate [RHEA:14657]
